LPS lipid A biosynthesis in Swaminathania salitolerans

Class: Bacterial outer membrane biogenesis. Proteins placed by automatic annotation (unreviewed entries).

Member: UDP-N-acetylglucosamine diphosphorylase (EC 2.7.7.23); glucosamine-1-phosphate N-acetyltransferase (EC 2.3.1.157). Genes: glmU (SSA02_11250, A0A511BPG1)
  N-acetyl-alpha-D-glucosamine 1-phosphate + UTP + H(+) = UDP-N-acetyl-alpha-D-glucosamine + diphosphate [RHEA:13509]
  alpha-D-glucosamine 1-phosphate + acetyl-CoA = N-acetyl-alpha-D-glucosamine 1-phosphate + CoA + H(+) [RHEA:13725]
Member: UDP-3-O-(3-hydroxymyristoyl)glucosamine N-acyltransferase (EC 2.3.1.191). Genes: lpxD (SSA02_05930, A0A511BM69)
  a UDP-3-O-[(3R)-3-hydroxyacyl]-alpha-D-glucosamine + a (3R)-hydroxyacyl-[ACP] = a UDP-2-N,3-O-bis[(3R)-3-hydroxyacyl]-alpha-D-glucosamine + holo-[ACP] + H(+) [RHEA:53836]
Member: lipid-A-disaccharide synthase (EC 2.4.1.182). Genes: lpxB (SSA02_22830, A0A511BS42)
  a lipid X + a UDP-2-N,3-O-bis[(3R)-3-hydroxyacyl]-alpha-D-glucosamine = a lipid A disaccharide + UDP + H(+) [RHEA:67828]
